L-cysteine degradation I

Organism: Sorghum bicolor
Source: SorghumCyc 1.0.1 (computationally predicted pathway/genome database)

Steps:
1. O2 + L-cysteine => 3-sulfinoalanine (EC 1.13.11.20; CYSTEINE-DIOXYGENASE-RXN)
   no enzyme is linked to this step in the database
2. 3-sulfinoalanine + α-ketoglutarate => L-glutamate + 3-sulfinyl-pyruvate (EC 2.6.1.1; 3-SULFINOALANINE-AMINOTRANSFERASE-RXN)
   enzyme: aspartate aminotransferase, chloroplast precursor, putative, expressed, encoded by Sb03g035220.1 (SB03G035220.1), Sb03g035220.2 (SB03G035220.2), Sb03g044870.1 (SB03G044870.1), Sb03g044880.1 (SB03G044880.1), Sb03g044890.1 (SB03G044890.1), Sb03g044900.1 (SB03G044900.1), Sb02g042570.1 (SB02G042570.1), Sb01g020075.1 (SB01G020075.1), Sb10g007815.1 (SB10G007815.1), Sb01g027753.1 (SB01G027753.1), Sb06g018300.1 (SB06G018300.1), Sb01g035630.1 (SB01G035630.1), Sb04g002893.1 (SB04G002893.1), Sb04g008560.1 (SB04G008560.1), Sb04g008560.2 (SB04G008560.2), Sb04g020306.1 (SB04G020306.1), Sb04g036060.1 (SB04G036060.1), Sb04g036060.2 (SB04G036060.2)
3. 3-sulfinyl-pyruvate + H2O => sulfite + pyruvate (EC 3.13.1; 3-SULFINYL-PYRUVATE-SPON-RXN; spontaneous)

Genes (18): Sb03g035220.1, Sb03g035220.2, Sb03g044870.1, Sb03g044880.1, Sb03g044890.1, Sb03g044900.1, Sb02g042570.1, Sb01g020075.1, Sb10g007815.1, Sb01g027753.1, Sb06g018300.1, Sb01g035630.1, Sb04g002893.1, Sb04g008560.1, Sb04g008560.2, Sb04g020306.1, Sb04g036060.1, Sb04g036060.2

Identifier: CYSTEINE-DEG-PWY
Synonyms: cysteine degradation I
Pathway class: Cysteine Degradation
Linked pathways: pyruvate -> pyruvate dehydrogenase complex; L-cysteine -> homocysteine degradation; sulfite -> sulfite oxidation IV (sulfite oxidase)
Expected taxonomic range: Mammalia
Evidence: computational
